# Fanconi anemia pathway - Anolis sagrei ordinatus (Brown anole)
KEGG pathway asao03460
Organism: Anolis sagrei ordinatus (Brown anole) (Eukaryotes > Animals > Reptiles > Squamata)
Projected from a reference pathway through KEGG orthologs, so not all of it need apply to this organism.
Class: Genetic Information Processing > Replication and repair

## Interactions and regulation (reference wiring, genes placed by orthology)
Key: -> activation, -| inhibition, => induced expression, =| repressed expression, --- binding, -+- dissociation, ..> indirect effect, -/- lost interaction, ... state change.
The complex of ATRIP + ATR phosphorylates FANCM, FANCA, FANCG and FANCI
FANCM --- FAAP24; CENPS/CENPX
FAAP24 --- 132781866 [TELO2]
132781866 [TELO2] -> ATR
ATR phosphorylates BRCA1
the complex of USP1 + WDR48 -| FANCL
The complex of FANCM + FANCG + FANCL + FAAP100 + FANCA + FANCB + UBE2T + CENPS/CENPX + FANCC + FAAP24 + HES4/HES1 + FANCE + FANCF ubiquitinates FANCI and FANCD2
FANCD2 -> BRCA2; FAN1
BRCA2 -> RAD51
FAN1 -> the complex of MLH1 + PMS2
the complex of BLM + RMI1 + RMI2 + TOP3B/TOP3A --- FANCM; RPA1/RPA2/132778823 [RPA3]
BRIP1 --- the complex of PALB2 + BRCA2
BRIP1 -> the complex of MLH1 + PMS2
the complex of PALB2 + BRCA2 -> RAD51C

## Genes
REV3L (132760871): DNA polymerase zeta catalytic subunit [K02350; EC 2.7.7.7]
TOP3B (132781611): DNA topoisomerase 3-beta-1 [K03165; EC 5.6.2.1]
TOP3A (132782108): DNA topoisomerase 3-alpha isoform X1 [K03165; EC 5.6.2.1]
POLH (132761289): DNA polymerase eta [K03509; EC 2.7.7.7]
POLI (132766882): DNA polymerase iota [K03510; EC 2.7.7.7]
POLK (132767069): DNA polymerase kappa isoform X1 [K03511; EC 2.7.7.7]
REV1 (132771588): DNA repair protein REV1 [K03515; EC 2.7.7.-]
RAD51 (132766093): DNA repair protein RAD51 homolog 1 [K04482]
HES4 (132764842): transcription factor HES-4 [K06054]
HES1 (132769765): transcription factor HES-1 [K06054]
ATR (132770634): serine/threonine-protein kinase ATR [K06640; EC 2.7.11.1]
RPA1 (132763347): replication protein A 70 kDa DNA-binding subunit [K07466]
MLH1 (132778575): DNA mismatch repair protein MLH1 [K08734]
BRCA2 (132772096): breast cancer type 2 susceptibility protein isoform X1 [K08775]
MUS81 (132764260): crossover junction endonuclease MUS81 [K08991; EC 3.1.22.-]
BRCA1 (132778368): breast cancer type 1 susceptibility protein isoform X1 [K10605; EC 2.3.2.27]
FANCL (132761598): E3 ubiquitin-protein ligase FANCL [K10606; EC 2.3.2.27]
RPA2 (132780332): replication factor A2 [K10739]
132778823: replication protein A 14 kDa subunit-like [K10740]
ERCC4 (132781856): DNA excision repair protein ERCC-4 [K10848; EC 3.1.-.-]
ERCC1 (132780731): DNA excision repair protein ERCC-1 [K10849]
PMS2 (132782032): DNA mismatch repair protein PMS2 [K10858]
RAD51C (132763514): RAD51-like protein 2 [K10870]
FANCA (132782926): fanconi anemia group A protein [K10888]
FANCB (132771684): fanconi anemia group B protein [K10889]
FANCC (132767301): fanconi anemia group C protein [K10890]
FANCD2 (132769100): fanconi anemia group D2 protein [K10891]
FANCE (132773684): fanconi anemia group E protein [K10892]
FANCF (132769159): fanconi anemia group F protein [K10893]
FANCG (132766821): fanconi anemia group G protein [K10894]
FANCI (132762311): fanconi anemia group I protein [K10895]
FANCM (132762163): fanconi anemia group M protein [K10896]
PALB2 (132781906): partner and localizer of BRCA2 [K10897]
FAAP24 (132783195): fanconi anemia-associated protein [K10898]
BLM (132762443): recQ-like DNA helicase BLM [K10901; EC 5.6.2.4]
ATRIP (132769205): ATR interacting protein [K10905]
RMI1 (132767316): RecQ-mediated genome instability protein 1 [K10990]
FAAP100 (132768422): fanconi anemia core complex 100 kDa subunit [K10993]
132781866: telomere length regulation protein TEL2 homolog [K11137]
CENPS (132764810): centromere protein S [K11511]
USP1 (132773998): ubiquitin carboxyl-terminal hydrolase 1 isoform X1 [K11832; EC 3.4.19.12]
UBE2T (132773307): ubiquitin-conjugating enzyme E2 T isoform X1 [K13960; EC 2.3.2.23]
SLX1A (132777837): structure-specific endonuclease subunit SLX1 [K15078; EC 3.6.1.-]
CENPX (132768697): centromere protein X [K15360]
WDR48 (132778999): WD repeat-containing protein 48 [K15361]
BRIP1 (132763817): Fanconi anemia group J protein [K15362; EC 5.6.2.3]
FAN1 (132762625): fanconi-associated nuclease 1 isoform X1 [K15363; EC 3.1.21.-, 3.1.4.1]
RMI2 (132766614): RecQ-mediated genome instability protein 2 [K15365]
